Vesicle trafficking > post-Golgi trafficking > clathrin coated vesicle (CCV) machinery > AP-2 cargo adaptor complex > small subunit sigma (AP2S)
Hordeum vulgare, MapMan bin assignment (PLAZA 5.0)

Identifier: 22.3.1.3.4
Parent bin: Vesicle trafficking > post-Golgi trafficking > clathrin coated vesicle (CCV) machinery > AP-2 cargo adaptor complex

Genes assigned to this bin (1):
- Horvu_MOREX_5H01G191200
